One subsystem of AGORA2 Escherichia sp 3 2 53FAA, a genome-scale metabolic model of Escherichia sp 3 2 53FAA, version 2.01: 13 reactions and 12 genes.

reaction | equation | compartment | EC | gene rule | PMID
adenylsuccinate lyase | N6-(1,2-Dicarboxyethyl)-AMP ⇌ AMP + Fumarate | cytosol | 4.3.2.2 | 469598.5.peg.807 | -
adenylosuccinate lyase | (S)-2-[5-Amino-1-(5-phospho-D-ribosyl)imidazole-4-carboxamido]succinate ⇌ 5-Amino-1-(5-Phospho-D-ribosyl)imidazole-4-carboxamide + Fumarate | cytosol | 4.3.2.2 | 469598.5.peg.807 | -
Phosphoribosylaminoimidazolecarboxamide Formyltransferase | 10-Formyltetrahydrofolate + 5-Amino-1-(5-Phospho-D-ribosyl)imidazole-4-carboxamide ⇌ 5-Formamido-1-(5-phospho-D-ribosyl)imidazole-4-carboxamide + 5,6,7,8-Tetrahydrofolate | cytosol | 2.1.2.3 | 469598.5.4860_12.peg | -
IMP Cyclohydrolase | H2O + IMP ⇌ 5-Formamido-1-(5-phospho-D-ribosyl)imidazole-4-carboxamide | cytosol | 2.1.2.3, 3.5.4.10 | 469598.5.4860_12.peg | -
Glutamine Phosphoribosyldiphosphate Amidotransferase | L-glutamine + H2O + 5-Phospho-alpha-D-ribose 1-diphosphate → L-glutamate + Diphosphate + 5-Phospho-beta-D-ribosylamine | cytosol | 2.4.2.14 | 469598.5.2907.peg | -
phosphoribosylglycinamide synthetase | ATP + Glycine + 5-Phospho-beta-D-ribosylamine → ADP + N1-(5-Phospho-D-ribosyl)glycinamide + H+ + phosphate | cytosol | 6.3.4.13 | 469598.5.4859.peg | -
phosphoribosylglycinamide formyltransferase, irreversible | 10-Formyltetrahydrofolate + N1-(5-Phospho-D-ribosyl)glycinamide → N2-Formyl-N1-(5-phospho-D-ribosyl)glycinamide + H+ + 5,6,7,8-Tetrahydrofolate | cytosol | 2.1.2.2 | 469598.5.3112_3.peg | -
Phosphoribosylformylglycinamidine Synthase | ATP + N2-Formyl-N1-(5-phospho-D-ribosyl)glycinamide + L-glutamine + H2O → ADP + 2-(Formamido)-N1-(5-phospho-D-ribosyl)acetamidine + L-glutamate + H+ + phosphate | cytosol | 6.3.5.3 | 469598.5.3169_5_6.peg or 469598.5.3169_5_6.peg | -
phosphoribosylaminoimidazole synthase | ATP + 2-(Formamido)-N1-(5-phospho-D-ribosyl)acetamidine → ADP + 5-amino-1-(5-phospho-D-ribosyl)imidazole + 2 H+ + phosphate | cytosol | 6.3.3.1 | 469598.5.3111_8.peg | -
Phosphoribosylaminoimidazole carboxylase | 5-amino-1-(5-phospho-D-ribosyl)imidazole + ATP + Bicarbonate → 5-amino-1-(5-phospho-D-ribosyl)imidazole-4-carboxylate + ADP + H+ + phosphate | cytosol | 4.1.1.21 | 469598.5.452_22.peg or 469598.5.453_15.peg | -
phosphoribosylaminoimidazolesuccinocarboxamide synthase | 5-amino-1-(5-phospho-D-ribosyl)imidazole-4-carboxylate + L-aspartate + ATP → (S)-2-[5-Amino-1-(5-phospho-D-ribosyl)imidazole-4-carboxamido]succinate + ADP + H+ + phosphate | cytosol | 6.3.2.6 | 469598.5.3099_10.peg | -
GAR transformylase-T | ATP + Formate + N1-(5-Phospho-D-ribosyl)glycinamide → ADP + N2-Formyl-N1-(5-phospho-D-ribosyl)glycinamide + H+ + phosphate | cytosol | 2.1.2.- | 469598.5.peg.2115 | -
Insosine Kinase | ATP + Inosine → ADP + H+ + IMP | cytosol | 2.7.1.73 | 469598.5.peg.498 | -

Subsystem: Purine synthesis